XMP biosynthesis via de novo pathway in Vibrio inusitatus NBRC 102082

Class: Purine metabolism. Proteins placed by automatic annotation (unreviewed entries).

Sub-pathway: XMP from IMP
Step 1 of 1: IMP dehydrogenase (EC 1.1.1.205). Genes: guaB (VIN01S_00340, A0A4Y3HR18)
  IMP + NAD(+) + H2O = XMP + NADH + H(+) [RHEA:11708]
